Prephenate biosynthesis in Sulfuriferula nivalis

Class: Metabolic intermediate biosynthesis. Proteins placed by automatic annotation (unreviewed entries).

Sub-pathway: prephenate from chorismate
Step 1 of 1: chorismate mutase (EC 5.4.99.5); prephenate dehydratase (EC 4.2.1.51). Genes: pheA (SFSGTM_13820, A0A809RIK9)
  chorismate = prephenate [RHEA:13897]
  prephenate + H(+) = 3-phenylpyruvate + CO2 + H2O [RHEA:21648]
